LOC_Os07g39220 targets
Oryza sativa Japonica Group, PlantRegMap

Family: BES1
Method: promoter motif matches that lie in conserved elements or pass the FunTFBS conservation filter

Targets with a functional binding site (FunTFBS) (24):
LOC_Os01g21250, LOC_Os02g02870, LOC_Os02g12290, LOC_Os02g39370, LOC_Os03g52450, LOC_Os03g55800, LOC_Os04g23240, LOC_Os04g44650, LOC_Os05g05200, LOC_Os05g05210, LOC_Os06g45040, LOC_Os07g01330, LOC_Os07g36170, LOC_Os08g14790, LOC_Os08g16050, LOC_Os08g33370, LOC_Os08g44400, LOC_Os09g10620, LOC_Os09g32240, LOC_Os09g32250, LOC_Os10g36180, LOC_Os10g42390, LOC_Os11g41230, LOC_Os12g07780

Targets with a motif in a conserved element (94):
LOC_Os02g44500 LOC_Os04g46360 LOC_Os06g47150 LOC_Os04g52120 LOC_Os12g39200 LOC_Os10g33770 LOC_Os05g05930 LOC_Os01g72205 LOC_Os02g13555 LOC_Os02g48990 LOC_Os09g32540 LOC_Os03g58350 LOC_Os08g35470 LOC_Os03g51990 LOC_Os01g68370 LOC_Os01g53220 LOC_Os04g58720 LOC_Os10g36680 LOC_Os03g62340 LOC_Os06g23810 LOC_Os03g52970 LOC_Os06g36670 LOC_Os12g05440 LOC_Os04g44570 LOC_Os04g58620
LOC_Os04g20360 LOC_Os11g05380 LOC_Os02g34560 LOC_Os03g21790 LOC_Os04g44770 LOC_Os02g48560 LOC_Os02g02780 LOC_Os01g58070 LOC_Os06g33940 LOC_Os12g09080 LOC_Os02g30730 LOC_Os05g32410 LOC_Os02g51670 LOC_Os03g13020 LOC_Os03g32314 LOC_Os01g66120 LOC_Os03g46660 LOC_Os10g18430 LOC_Os04g14654 LOC_Os01g10610 LOC_Os03g21000 LOC_Os01g14440 LOC_Os03g32790 LOC_Os05g03120 LOC_Os03g26791
LOC_Os10g31040 LOC_Os06g51000 LOC_Os05g38290 LOC_Os03g18130 LOC_Os03g45880 LOC_Os03g45344 LOC_Os03g20680 LOC_Os10g20720 LOC_Os01g65950 LOC_Os03g10680 LOC_Os04g37880 LOC_Os06g14750 LOC_Os02g57610 LOC_Os02g58540 LOC_Os12g06570 LOC_Os08g40930 LOC_Os03g61360 LOC_Os02g45200 LOC_Os02g54580 LOC_Os02g16550 LOC_Os02g15220 LOC_Os12g17550 LOC_Os08g23200 LOC_Os06g22600 LOC_Os04g33260
LOC_Os09g19640 LOC_Os03g52090 LOC_Os08g41680 LOC_Os03g11550 LOC_Os05g02260 LOC_Os05g19490 LOC_Os05g05880 LOC_Os03g15900 LOC_Os10g18420 LOC_Os06g51460 LOC_Os10g41390 LOC_Os03g22270 LOC_Os09g06770 LOC_Os02g51780 LOC_Os01g72210 LOC_Os10g32810 LOC_Os07g02810 LOC_Os10g41760 LOC_Os02g49230
